Organism: Candidatus Melainabacteria bacterium MEL.A1, genome GCA_001765415.1 (Other_Bacteria); 1 of 11 orthologous groups of one pathway present.

- PrsA, Phosphoribosylpyrophosphate synthetase (COG0462; EC 2.7.6.1): BHV42_06160 (AOR38819.1, 337 aa)
Not found in this genome: HisG (COG0040), HisI2 (COG0140), HisI1 (COG0139), HisA (COG0106), HisF (COG0107), HisH (COG0118), HisB2 (COG0131), HisB1/GmhB (COG0241), HIS2 (COG1387), HisD (COG0141)

Pathway or system: Histidine biosynthesis.
